EMBL GEMs Pyrinomonas methylaliphatogenes type strain K22: Vitamins and Cofactor Biosynthesis
Organism: Pyrinomonas methylaliphatogenes type strain K22
12 reactions and 10 genes.
The model file names no subsystems; reactions are grouped by the subsystem or pathway that their identifiers have in BiGG, VMH, KEGG or MetaCyc, so a group may be only a fragment of its pathway.

1. Futalosine synthase (FUTS)
   Chorismate + H+ + IMP + Phosphoenolpyruvate → CO2 + 2 Phosphate + Pyruvate + Futalosine  (cytosol)
   Genes: WP_060635200.1

2. Futalosine hydrolase (FUTH), EC 3.2.2.26
   H2O + Futalosine → Hypoxanthine + De-hypoxanthine futalosine  (cytosol)

3. Dehypoxanthinylfutalosine cyclase (DHXFUTC)
   2 S-Adenosyl-L-methionine + 2 Flavodoxin reduced + De-hypoxanthine futalosine → 2 5'-Deoxyadenosine + 2 Flavodoxin semi oxidized + 2 L-Methionine + Cyclic de-hypoxanthine futalosine  (cytosol)
   Genes: WP_041973836.1 or WP_083437516.1

4. 1,4-dihydroxy-6-naphthoate synthase (DHNAS)
   Cyclic de-hypoxanthine futalosine → 1,4-Dihydroxy-2-naphthoate + D-Glyceraldehyde  (cytosol)
   Genes: WP_041973842.1

5. Hydroxymethylpyrimidine kinase (CTP) (HMPK2)
   4-Amino-5-hydroxymethyl-2-methylpyrimidine + CTP → 4-Amino-2-methyl-5-phosphomethylpyrimidine + CDP + H+  (cytosol)
   Genes: WP_041975042.1

6. Hydroxymethylpyrimidine kinase (UTP) (HMPK3)
   4-Amino-5-hydroxymethyl-2-methylpyrimidine + UTP → 4-Amino-2-methyl-5-phosphomethylpyrimidine + H+ + UDP  (cytosol)
   Genes: WP_041975042.1

7. Hydroxymethylpyrimidine kinase (GTP) (HMPK4)
   4-Amino-5-hydroxymethyl-2-methylpyrimidine + GTP → 4-Amino-2-methyl-5-phosphomethylpyrimidine + GDP + H+  (cytosol)
   Genes: WP_041975042.1

8. 5,10-methylenetetrahydrofolate reductase (FADH2) (MTHFR), EC 1.7.99.5
   FADH2 + H+ + 5,10-Methylenetetrahydrofolate → 5-Methyltetrahydrofolate + FAD  (cytosol)
   Genes: WP_041977747.1

9. Phosphopantothenate-cysteine ligase (PPNCL), EC 6.3.2.5
   D-4'-Phosphopantothenate + CTP + L-Cysteine → N-((R)-4-Phosphopantothenoyl)-L-cysteine + CDP + H+ + Phosphate  (cytosol)
   Genes: WP_041976699.1

10. Oxygen Independent coproporphyrinogen-III oxidase (CPPPGOAN2)
   2 S-Adenosyl-L-methionine + Coproporphyrinogen III + 2 NADPH + 2 Ferredoxin (oxidized form 4:2) → 2 CO2 + 2 5'-Deoxyadenosine + 2 H+ + 2 L-Methionine + 2 NADP+ + Protoporphyrinogen IX + 2 Ferredoxin (reduced form 4:2)  (cytosol)
   Genes: WP_041976325.1

11. 2C-methyl-D-erythritol 2,4 cyclodiphosphate dehydratase (MECDPDH4)
   2-C-methyl-D-erythritol 2,4-cyclodiphosphate + H+ + Ferredoxin (reduced form 4:2) → 1-hydroxy-2-methyl-2-(E)-butenyl 4-diphosphate + H2O + Ferredoxin (oxidized form 4:2)  (cytosol)
   Genes: WP_083437853.1

12. Protoporphyrinogen oxidase (anaerobic, FAD) (PPPGO4)
   3 FAD + Protoporphyrinogen IX → 3 FADH2 + Protoporphyrin  (cytosol)
   Genes: WP_060635437.1